Fatty Acid Metabolism in Atopococcus tabaci DSM 17538
Subsystem of EMBL GEMs Atopococcus tabaci DSM 17538, a genome-scale metabolic model of Atopococcus tabaci DSM 17538. It holds 3 reactions.
The model file names no subsystems; reactions are grouped by the subsystem or pathway that their identifiers have in BiGG, VMH, KEGG or MetaCyc, so a group may be only a fragment of its pathway.

1. FAO10
   ATP + 9 CoA + 7 FAD + 8 H2O + 8 NAD+ + Octadecenoate (n-C18:1) → 9 Acetyl-CoA + AMP + 7 FADH2 + 8 H+ + 8 NADH + Diphosphate  (cytosol)

2. FAO11
   ATP + 8 CoA + 6 FAD + 7 H2O + Hexadecenoate (n-C16:1) + 7 NAD+ → 8 Acetyl-CoA + AMP + 6 FADH2 + 7 H+ + 7 NADH + Diphosphate  (cytosol)

3. PLCD
   H2O + Phosphatidyl 1D myo inositol → 1,2-Diacyl-sn-glycerol (dihexadecanoyl, n-C16:0) + H+ + 1D-myo-Inositol 1-phosphate  (cytosol)